Pyridoxal 5'-phosphate biosynthesis in Listeria aquatica FSL S10-1188

Class: Cofactor biosynthesis. Proteins placed by automatic annotation (unreviewed entries).

Member: pyridoxal 5'-phosphate synthase (glutamine hydrolyzing) (EC 4.3.3.6). Genes: pdxS (MAQA_00565, W7B3J6)
  aldehydo-D-ribose 5-phosphate + D-glyceraldehyde 3-phosphate + L-glutamine = pyridoxal 5'-phosphate + L-glutamate + phosphate + 3 H2O + H(+) [RHEA:31507]
Member: pyridoxal 5'-phosphate synthase (glutamine hydrolyzing) (EC 4.3.3.6); glutaminase (EC 3.5.1.2). Genes: pdxT (MAQA_00560, W7BP78)
  aldehydo-D-ribose 5-phosphate + D-glyceraldehyde 3-phosphate + L-glutamine = pyridoxal 5'-phosphate + L-glutamate + phosphate + 3 H2O + H(+) [RHEA:31507]
  L-glutamine + H2O = L-glutamate + NH4(+) [RHEA:15889]
